Organism: Actinidia chinensis
Source: MapMan bin assignment (PLAZA 5.0)

Genes assigned to this bin (1):
- Actinidia17671

MapMan bin: Protein biosynthesis > translation initiation > Pre-Initiation Complex (PIC) module > eIF3 mRNA-to-PIC binding complex > component eIF3e
Identifier: 17.4.1.3.5
Parent bin: Protein biosynthesis > translation initiation > Pre-Initiation Complex (PIC) module > eIF3 mRNA-to-PIC binding complex
